EMBL GEMs Silvibacterium bohemicum S15: Inorganic Ion Transport and Metabolism
Organism: Silvibacterium bohemicum S15
38 reactions and 22 genes.
The model file names no subsystems; reactions are grouped by the subsystem or pathway that their identifiers have in BiGG, VMH, KEGG or MetaCyc, so a group may be only a fragment of its pathway.

- H+ [cytosol] + 2 Chloride [periplasm] -> 2 Chloride [cytosol] + H+ [periplasm]. Chloride transport out via proton antiport (2:1) (periplasm), encoded by WP_050060954.1 or WP_082125149.1.
- 4 Cu+ + 4 H+ + O2 -> 4 Cu2+ + 2 H2O in the periplasm. Cuprous Oxidase (Cu+1) (EC 1.16.3), encoded by WP_050059356.1 or WP_050061890.1 or WP_082125216.1.
- Cu2+ [periplasm] -> Cu2+ [cytosol]. Copper transport in via permease (no H+), encoded by WP_050057706.1.
- ATP [cytosol] + Cu2+ [cytosol] + H2O [cytosol] -> ADP [cytosol] + H+ [cytosol] + Phosphate [cytosol] + Cu2+ [periplasm]. Copper (Cu+2) ABC transporter (periplasm) (EC 3.6.3.4), encoded by WP_050061962.1.
- Reduced FMN + Isethionic acid + O2 -> FMN + Glycolaldehyde + H+ + H2O + Sulfite in the cytosol. FMNH2-dependent monooxygenase (EC 1.14.14.5), encoded by WP_050060755.1.
- Reduced FMN + Methanesulfonate + O2 -> Formaldehyde + FMN + H+ + H2O + Sulfite in the cytosol. FMNH2-dependent monooxygenase (methanesulfonate) (EC 1.14.14.5), encoded by WP_050060755.1.
- Ethanesulfonate + Reduced FMN + O2 -> Acetaldehyde + FMN + H+ + H2O + Sulfite in the cytosol. FMNH2-dependent monooxygenase (ethanesulfonate), encoded by WP_050060755.1.
- Butanesulfonate + Reduced FMN + O2 -> Butanal + FMN + H+ + H2O + Sulfite in the cytosol. FMNH2-dependent monooxygenase (butanesulfonate) (EC 1.14.14.5), encoded by WP_050060755.1.
- Reduced FMN + O2 + Sulfoacetate -> FMN + Glyoxylate + H+ + H2O + Sulfite in the cytosol. FMNH2-dependent monooxygenase (sulfoacetate), encoded by WP_050060755.1.
- ATP [cytosol] + H2O [cytosol] + Fe2+ [periplasm] -> ADP [cytosol] + Fe2+ [cytosol] + H+ [cytosol] + Phosphate [cytosol]. Iron (II) transport via ABC system (periplasm), encoded by WP_050061247.1 or WP_050061308.1.
- Fe2+ [periplasm] + H+ [periplasm] -> Fe2+ [cytosol] + H+ [cytosol]. Iron (II) transport in via proton symport (periplasm), encoded by WP_050061207.1.
- Fe2+ [periplasm] -> Fe2+ [cytosol]. Iron (+2) transport in via permease (no H+), encoded by WP_050057706.1.
- ATP [cytosol] + H2O [cytosol] + Fe-enterobactin [periplasm] -> ADP [cytosol] + Fe-enterobactin [cytosol] + H+ [cytosol] + Phosphate [cytosol]. Fe-enterobactin transport via ABC system (periplasm) (EC 3.6.3.34), no gene assigned.
- FADH2 + 2 Fe-enterobactin -> 2 Enterochelin + FAD + 2 Fe2+ + 2 H+ in the cytosol. Fe-enterobactin reduction (Fe(III)-unloading), no gene assigned.
- Enterochelin [periplasm] + H+ [periplasm] -> H+ [cytosol] + Enterochelin [extracellular space]. Enterochelin transport (secretion periplasm), no gene assigned.
- 4 Fe2+ + 4 H+ + O2 -> 4 Fe3+ + 2 H2O in the periplasm. Ferroxidase (EC 1.16.3.1), encoded by WP_050059356.1 or WP_050061890.1 or WP_082125216.1.
- ATP [cytosol] + H2O [cytosol] + Magnesium [periplasm] -> ADP [cytosol] + H+ [cytosol] + Magnesium [cytosol] + Phosphate [cytosol]. Magnesium (Mg+2) ABC transporter (ubtake, periplasm) (EC 3.6.3.2), encoded by WP_050058071.1 or WP_082125327.1.
- Sodium [cytosol] + H+ [periplasm] -> H+ [cytosol] + Sodium [periplasm]. Sodium transport out via proton antiport (cytoplasm to periplasm), encoded by WP_050061029.1.
- Ammonium [periplasm] <-> Ammonium [cytosol]. Ammonia reversible transport (periplasm), encoded by WP_050057691.1 (can also be spontaneous).
- H+ [periplasm] + Nitrite [periplasm] <-> H+ [cytosol] + Nitrite [cytosol]. Nitrite transport in via proton symport, reversible (periplasm), encoded by WP_050060989.1.
- Nitric oxide [periplasm] <-> Nitric oxide [cytosol]. NO transport (diffusion), spontaneous (no gene).
- O2 [periplasm] <-> O2 [cytosol]. O2 transport via diffusion (periplasm), spontaneous (no gene).
- H+ [periplasm] + Phosphate [periplasm] <-> H+ [cytosol] + Phosphate [cytosol]. Phosphate reversible transport via symport (periplasm), encoded by WP_082125271.1.
- ATP [cytosol] + H2O [cytosol] + Phosphate [periplasm] -> ADP [cytosol] + H+ [cytosol] + 2 Phosphate [cytosol]. Phosphate transport via ABC system (uptake, periplasm) (EC 3.6.3.27), encoded by WP_050058468.1 and WP_050058469.1 and WP_050059295.1 and WP_082125451.1.
- ATP [cytosol] + H2O [cytosol] + Salmochelin-S4-Fe-III [periplasm] -> ADP [cytosol] + H+ [cytosol] + Phosphate [cytosol] + Salmochelin-S4-Fe-III [cytosol]. Salmochelin S4 Fe III transport via ABC system periplasm, no gene assigned.
- FADH2 + 2 Salmochelin-S4-Fe-III -> FAD + 2 Fe2+ + 2 H+ + 2 Salmochelin-S4 in the cytosol. Salmochelin S4 Fe III reduction Fe III unloading, no gene assigned.
- H+ [periplasm] + Salmochelin-S4 [periplasm] -> H+ [cytosol] + Salmochelin-S4 [extracellular space]. Salmochelin S4 transport secretion periplasm, no gene assigned.
- H+ [periplasm] + Sulfate [periplasm] -> H+ [cytosol] + Sulfate [cytosol]. Sulfate transport in via proton symport (periplasm to cytoplasm), no gene assigned.
- Cadmium [cytosol] + H+ [periplasm] -> H+ [cytosol] + Cadmium [periplasm]. Cadmium (Cd+2) transport out via proton antiport (periplasm), encoded by WP_050060824.1.
- Cadmium [periplasm] -> Cadmium [cytosol]. Cadmium (+2) transport in via permease (no H+), encoded by WP_050057706.1.
- Co2+ [cytosol] + H+ [periplasm] -> H+ [cytosol] + Co2+ [periplasm]. Cobalt (Co+2) transport out via proton antiport (periplasm), encoded by WP_050060824.1.
- Co2+ [periplasm] -> Co2+ [cytosol]. Cobalt transport in via permease (no H+), encoded by WP_050057706.1.
- Mn2+ [cytosol] + H+ [periplasm] -> H+ [cytosol] + Mn2+ [periplasm]. Manganese (Mn+2) transport out via proton antiport (periplasm), encoded by WP_050060824.1.
- Mn2+ [periplasm] -> Mn2+ [cytosol]. Manganese transport in via permease (no H+), encoded by WP_050057706.1.
- Nickel [cytosol] + H+ [periplasm] -> H+ [cytosol] + Nickel [periplasm]. Nickle (Ni+2) transport out via proton antiport (periplasm), encoded by WP_050060824.1.
- ATP [cytosol] + H2O [cytosol] + Nickel [periplasm] -> ADP [cytosol] + H+ [cytosol] + Nickel [cytosol] + Phosphate [cytosol]. Nickel transport via ABC system (uptake, periplasm) (EC 3.6.3.24), encoded by WP_082125327.1.
- Zinc [cytosol] + H+ [periplasm] -> H+ [cytosol] + Zinc [periplasm]. Zinc (Zn+2) transport out via proton antiport (periplasm), encoded by WP_050060824.1.
- Zinc [periplasm] -> Zinc [cytosol]. Zinc transport in via permease (no H+), encoded by WP_050057706.1.

Genes: WP_050060824.1, WP_050057706.1, WP_050060954.1, WP_082125149.1, WP_050059356.1, WP_050061890.1, WP_082125216.1, WP_050061962.1, WP_050060755.1, WP_050061247.1, WP_050061308.1, WP_050061207.1, WP_050058071.1, WP_082125327.1, WP_050061029.1, WP_050057691.1, WP_050060989.1, WP_082125271.1, WP_050058468.1, WP_050058469.1, WP_050059295.1, WP_082125451.1